LPS core biosynthesis in Pseudoalteromonas espejiana

Class: Bacterial outer membrane biogenesis. Proteins placed by automatic annotation (unreviewed entries).

Member: lipid IVA 3-deoxy-D-manno-octulosonic acid transferase (EC 2.4.99.12). Genes: PES01_16630 (A0A510XUZ0)
  lipid IVA (E. coli) + CMP-3-deoxy-beta-D-manno-octulosonate = alpha-Kdo-(2->6)-lipid IVA (E. coli) + CMP + H(+) [RHEA:28066]
Member: 3-deoxy-D-manno-octulosonic acid kinase (EC 2.7.1.166). Genes: kdkA (PES01_16570, A0A510XUW5)
  an alpha-Kdo-(2->6)-lipid IVA + ATP = a 4-O-phospho-alpha-Kdo-(2->6)-lipid IVA + ADP + H(+) [RHEA:74271]
